EMBL GEMs Terasakiispira papahanaumokuakeensis PH27A: Transport, Inner Membrane (part 1 of 2)
Organism: Terasakiispira papahanaumokuakeensis PH27A
185 reactions and 102 genes.
The model file names no subsystems; reactions are grouped by the subsystem or pathway that their identifiers have in BiGG, VMH, KEGG or MetaCyc, so a group may be only a fragment of its pathway.

1. 1,2 diacylglycerol transport via flipping (periplasm to cytoplasm, n-C14:0) (12DGR140tipp)
   1,2-Diacyl-sn-glycerol (ditetradecanoyl, n-C14:0) [periplasm] → 1,2-Diacyl-sn-glycerol (ditetradecanoyl, n-C14:0) [cytosol]

2. 1,2 diacylglycerol transport via flipping (periplasm to cytoplasm, n-C14:1) (12DGR141tipp)
   1,2-Diacyl-sn-glycerol (ditetradec-7-enoyl, n-C14:1) [periplasm] → 1,2-Diacyl-sn-glycerol (ditetradec-7-enoyl, n-C14:1) [cytosol]

3. 1,2 diacylglycerol transport via flipping (periplasm to cytoplasm, n-C16:1) (12DGR161tipp)
   1,2-Diacyl-sn-glycerol (dihexadec-9-enoyl, n-C16:1) [periplasm] → 1,2-Diacyl-sn-glycerol (dihexadec-9-enoyl, n-C16:1) [cytosol]

4. 1,2 diacylglycerol transport via flipping (periplasm to cytoplasm, n-C18:1) (12DGR181tipp)
   1,2-Diacyl-sn-glycerol (dioctadec-11-enoyl, n-C18:1) [periplasm] → 1,2-Diacyl-sn-glycerol (dioctadec-11-enoyl, n-C18:1) [cytosol]

5. (S)-Propane-1,2-diol facilitated transport (periplasm) (12PPDStpp)
   (S)-Propane-1,2-diol [periplasm] ⇌ (S)-Propane-1,2-diol [cytosol]

6. 2-Acyl-sn-glycero-3-phosphoethanolamine (n-C12:0) transporter via facilitated diffusion (periplasm) (2AGPE120tipp)
   2-Acyl-sn-glycero-3-phosphoethanolamine (n-C12:0) [periplasm] → 2-Acyl-sn-glycero-3-phosphoethanolamine (n-C12:0) [cytosol]

7. 2-Acyl-sn-glycero-3-phosphoethanolamine (n-C14:0) transporter via facilitated diffusion (periplasm) (2AGPE140tipp)
   2-Acyl-sn-glycero-3-phosphoethanolamine (n-C14:0) [periplasm] → 2-Acyl-sn-glycero-3-phosphoethanolamine (n-C14:0) [cytosol]

8. 2-Acyl-sn-glycero-3-phosphoethanolamine (n-C14:1) transporter via facilitated diffusion (periplasm) (2AGPE141tipp)
   2-Acyl-sn-glycero-3-phosphoethanolamine (n-C14:1) [periplasm] → 2-Acyl-sn-glycero-3-phosphoethanolamine (n-C14:1) [cytosol]

9. 2-Acyl-sn-glycero-3-phosphoethanolamine (n-C16:0) transporter via facilitated diffusion (periplasm) (2AGPE160tipp)
   2-Acyl-sn-glycero-3-phosphoethanolamine (n-C16:0) [periplasm] → 2-Acyl-sn-glycero-3-phosphoethanolamine (n-C16:0) [cytosol]

10. 2-Acyl-sn-glycero-3-phosphoethanolamine (n-C16:1) transporter via facilitated diffusion (periplasm) (2AGPE161tipp)
   2-Acyl-sn-glycero-3-phosphoethanolamine (n-C16:1) [periplasm] → 2-Acyl-sn-glycero-3-phosphoethanolamine (n-C16:1) [cytosol]

11. 2-Acyl-sn-glycero-3-phosphoethanolamine (n-C18:0) transporter via facilitated diffusion (periplasm) (2AGPE180tipp)
   2-Acyl-sn-glycero-3-phosphoethanolamine (n-C18:0) [periplasm] → 2-Acyl-sn-glycero-3-phosphoethanolamine (n-C18:0) [cytosol]

12. 2-Acyl-sn-glycero-3-phosphoethanolamine (n-C18:1) transporter via facilitated diffusion (periplasm) (2AGPE181tipp)
   2-Acyl-sn-glycero-3-phosphoethanolamine (n-C18:1) [periplasm] → 2-Acyl-sn-glycero-3-phosphoethanolamine (n-C18:1) [cytosol]

13. 2-Acyl-sn-glycero-3-phosphoglycerol (n-C12:0) transporter via facilitated diffusion (periplasm) (2AGPG120tipp)
   2-Acyl-sn-glycero-3-phosphoglycerol (n-C12:0) [periplasm] → 2-Acyl-sn-glycero-3-phosphoglycerol (n-C12:0) [cytosol]

14. 2-Acyl-sn-glycero-3-phosphoglycerol (n-C14:0) transporter via facilitated diffusion (periplasm) (2AGPG140tipp)
   2-Acyl-sn-glycero-3-phosphoglycerol (n-C14:0) [periplasm] → 2-Acyl-sn-glycero-3-phosphoglycerol (n-C14:0) [cytosol]

15. 2-Acyl-sn-glycero-3-phosphoglycerol (n-C14:1) transporter via facilitated diffusion (periplasm) (2AGPG141tipp)
   2-Acyl-sn-glycero-3-phosphoglycerol (n-C14:1) [periplasm] → 2-Acyl-sn-glycero-3-phosphoglycerol (n-C14:1) [cytosol]

16. 2-Acyl-sn-glycero-3-phosphoglycerol (n-C16:0) transporter via facilitated diffusion (periplasm) (2AGPG160tipp)
   2-Acyl-sn-glycero-3-phosphoglycerol (n-C16:0) [periplasm] → 2-Acyl-sn-glycero-3-phosphoglycerol (n-C16:0) [cytosol]

17. 2-Acyl-sn-glycero-3-phosphoglycerol (n-C16:1) transporter via facilitated diffusion (periplasm) (2AGPG161tipp)
   2-Acyl-sn-glycero-3-phosphoglycerol (n-C16:1) [periplasm] → 2-Acyl-sn-glycero-3-phosphoglycerol (n-C16:1) [cytosol]

18. 2-Acyl-sn-glycero-3-phosphoglycerol (n-C18:0) transporter via facilitated diffusion (periplasm) (2AGPG180tipp)
   2-Acyl-sn-glycero-3-phosphoglycerol (n-C18:0) [periplasm] → 2-Acyl-sn-glycero-3-phosphoglycerol (n-C18:0) [cytosol]

19. 2-Acyl-sn-glycero-3-phosphoglycerol (n-C18:1) transporter via facilitated diffusion (periplasm) (2AGPG181tipp)
   2-Acyl-sn-glycero-3-phosphoglycerol (n-C18:1) [periplasm] → 2-Acyl-sn-glycero-3-phosphoglycerol (n-C18:1) [cytosol]

20. 3,4DHBZ1t LPAREN pp RPAREN (3_4DHBZ1t_pp)
   H+ [periplasm] + 3,4-Dihydroxybenzoate [periplasm] ⇌ H+ [cytosol] + 3,4-Dihydroxybenzoate [cytosol]

21. 3-hydroxypropionate transport via proton symport (periplasm) (3HPPtpp)
   3-Hydroxypropanoate [cytosol] + H+ [cytosol] → 3-Hydroxypropanoate [periplasm] + H+ [periplasm]

22. 4 hydroxyphenylacetate transport in via proton symport periplasm (4HOXPACt2pp)
   H+ [periplasm] + 4-Hydroxyphenylacetate [periplasm] → H+ [cytosol] + 4-Hydroxyphenylacetate [cytosol]
   Genes: WP_068996976.1

23. 4-hydroxy-L-threonine transport (4HTHRtrpp)
   H+ [periplasm] + 4-Hydroxy-L-threonine [periplasm] ⇌ 4-Hydroxy-L-threonine [cytosol] + H+ [cytosol]

24. Acetoacetate transport via proton symport  (periplasm) (ACACt2pp)
   Acetoacetate [periplasm] + H+ [periplasm] ⇌ Acetoacetate [cytosol] + H+ [cytosol]
   Genes: WP_068998850.1

25. Acetaldehyde reversible transport (periplasm) (ACALDtpp)
   Acetaldehyde [periplasm] ⇌ Acetaldehyde [cytosol]
   Genes: none (spontaneous)

26. O-Acetyl-L-serine export via facilitated transport (ACSERtpp)
   O-Acetyl-L-serine [cytosol] → O-Acetyl-L-serine [periplasm]
   Genes: WP_068996555.1 or WP_068997492.1 or WP_068997765.1 or WP_069000493.1

27. Acetate reversible transport via proton symport (periplasm) (ACt2rpp)
   Acetate [periplasm] + H+ [periplasm] ⇌ Acetate [cytosol] + H+ [cytosol]
   Genes: WP_068997859.1 or WP_068998686.1

28. Na+/Acetate symport (periplasm) (ACt4pp)
   Acetate [periplasm] + Sodium [periplasm] ⇌ Acetate [cytosol] + Sodium [cytosol]
   Genes: WP_068998686.1

29. Adenine transport via proton symport (reversible) (periplasm) (ADEt2rpp)
   Adenine [periplasm] + H+ [periplasm] ⇌ Adenine [cytosol] + H+ [cytosol]
   Genes: WP_068998223.1 or WP_068998449.1

30. D-alanyl-D-alanine (DalaDala) transport via ABC system (periplasm) (ALAALAabcpp)
   ATP [cytosol] + H2O [cytosol] + D-Alanyl-D-alanine [periplasm] → ADP [cytosol] + D-Alanyl-D-alanine [cytosol] + H+ [cytosol] + Phosphate [cytosol]
   Genes: (WP_068997877.1 and WP_068997878.1 and WP_068997879.1 and WP_068998306.1 and WP_069000302.1) or (WP_068997878.1 and WP_068997879.1 and WP_068998304.1 and WP_068998306.1 and WP_069000302.1) or (WP_068997878.1 and WP_068997879.1 and WP_068998306.1 and WP_068998506.1 and WP_069000302.1)

31. L-alanine transport in via sodium symport (periplasm) (ALAt4pp)
   L-Alanine [periplasm] + Sodium [periplasm] → L-Alanine [cytosol] + Sodium [cytosol]
   Genes: WP_069000198.1

32. Allantoin transport in via proton symport (periplasm) (ALLTNt2rpp)
   Allantoin [periplasm] + H+ [periplasm] ⇌ Allantoin [cytosol] + H+ [cytosol]
   Genes: WP_069000275.1

33. L-asparagine reversible transport via proton symport (periplasm) (ASNt2rpp)
   L-Asparagine [periplasm] + H+ [periplasm] ⇌ L-Asparagine [cytosol] + H+ [cytosol]

34. Arsenite transporter via sodium antiport (periplasm) (ASO3t4pp)
   Arsenite [cytosol] + Sodium [periplasm] → Sodium [cytosol] + Arsenite [periplasm]
   Genes: WP_068996657.1

35. L-aspartate transport via ABC system (periplasm) (ASPabcpp), EC 3.6.3.21
   ATP [cytosol] + H2O [cytosol] + L-Aspartate [periplasm] → ADP [cytosol] + L-Aspartate [cytosol] + H+ [cytosol] + Phosphate [cytosol]
   Genes: WP_068999487.1 and WP_068999488.1 and WP_068999489.1 and WP_084004674.1

36. Aspartate transport via proton symport (2 H) (periplasm) (ASPt2_2pp)
   L-Aspartate [periplasm] + 2 H+ [periplasm] → L-Aspartate [cytosol] + 2 H+ [cytosol]
   Genes: WP_068997859.1

37. L-aspartate transport in via proton symport (periplasm) (ASPt2pp)
   L-Aspartate [periplasm] + H+ [periplasm] → L-Aspartate [cytosol] + H+ [cytosol]
   Genes: WP_068997859.1

38. Butanol transport via proton symport (periplasm) (BTOHt2rpp)
   H+ [periplasm] + Butanol [periplasm] ⇌ H+ [cytosol] + Butanol [cytosol]

39. Butyrate transport via proton symport, reversible (periplasm) (BUTt2rpp)
   Butyrate (n-C4:0) [periplasm] + H+ [periplasm] ⇌ Butyrate (n-C4:0) [cytosol] + H+ [cytosol]
   Genes: WP_068998686.1 or WP_068998850.1

40. Butyrate transport via sodium symport (periplasm) (BUTt4pp)
   Butyrate (n-C4:0) [periplasm] + Sodium [periplasm] → Butyrate (n-C4:0) [cytosol] + Sodium [cytosol]
   Genes: WP_068998686.1

41. Benzyl alcohol transport in via proton symport (periplasm) (BZALCt2pp)
   H+ [periplasm] + Benzyl alcohol [periplasm] → H+ [cytosol] + Benzyl alcohol [cytosol]

42. Benzoate transport in via proton symport (periplasm) (BZt1pp)
   H+ [periplasm] + Benzoate [periplasm] → H+ [cytosol] + Benzoate [cytosol]
   Genes: WP_068997859.1 or WP_068998811.1

43. L-Cysteinylglycine (Cys-Gly) transport via ABC system (periplasm) (CGLYabcpp)
   ATP [cytosol] + H2O [cytosol] + Cys-Gly [periplasm] → ADP [cytosol] + Cys-Gly [cytosol] + H+ [cytosol] + Phosphate [cytosol]
   Genes: (WP_068997877.1 and WP_068997878.1 and WP_068997879.1 and WP_068998306.1 and WP_069000302.1) or (WP_068997878.1 and WP_068997879.1 and WP_068998304.1 and WP_068998306.1 and WP_069000302.1) or (WP_068997878.1 and WP_068997879.1 and WP_068998306.1 and WP_068998506.1 and WP_069000302.1)

44. Choline transport via proton symport (periplasm) (CHLt2pp)
   Choline [periplasm] + H+ [periplasm] → Choline [cytosol] + H+ [cytosol]
   Genes: WP_068997251.1 or WP_069000005.1

45. Chitobiose transport via PEP:Pyr PTS (periplasm) (CHTBSptspp)
   Phosphoenolpyruvate [cytosol] + N,N'-diacetylchitobiose [periplasm] → Diacetylchitobiose-6-phosphate [cytosol] + Pyruvate [cytosol]
   Genes: WP_084004760.1

46. Pyruvate reversible transport via proton symport (periplasm) (PYRt2rpp)
   H+ [periplasm] + Pyruvate [periplasm] ⇌ H+ [cytosol] + Pyruvate [cytosol]
   Genes: WP_068998686.1

47. CITt kt (CITt_kt)
   Citrate [periplasm] + H+ [periplasm] → Citrate [cytosol] + H+ [cytosol]
   Genes: WP_068996581.1

48. CO2 transporter via diffusion (periplasm) (CO2tpp)
   CO2 [periplasm] ⇌ CO2 [cytosol]
   Genes: none (spontaneous)

49. D-carnitine outward transport (H+ antiport) (CRNDt2rpp)
   D-Carnitine [periplasm] + H+ [periplasm] ⇌ D-Carnitine [cytosol] + H+ [cytosol]
   Genes: WP_068997671.1

50. L-carnitine outward transport (H+ antiport) (CRNt2rpp)
   L-Carnitine [periplasm] + H+ [periplasm] ⇌ L-Carnitine [cytosol] + H+ [cytosol]
   Genes: WP_068997671.1

51. Cytosine transport in via proton symport (periplasm) (CSNt2pp)
   Cytosine [periplasm] + H+ [periplasm] → Cytosine [cytosol] + H+ [cytosol]

52. Crotonobetaine transport via ABC system (periplasm) (CTBTabcpp)
   ATP [cytosol] + H2O [cytosol] + Crotonobetaine [periplasm] → ADP [cytosol] + Crotonobetaine [cytosol] + H+ [cytosol] + Phosphate [cytosol]

53. Cronobetaine outward transport (H+ antiport) (CTBTt2rpp)
   Crotonobetaine [periplasm] + H+ [periplasm] ⇌ Crotonobetaine [cytosol] + H+ [cytosol]
   Genes: WP_068997671.1

54. Cyanate transport via proton symport (periplasm) (CYNTt2pp)
   Cyanate [periplasm] + H+ [periplasm] → Cyanate [cytosol] + H+ [cytosol]
   Genes: WP_069000361.1

55. L-cysteine export via ABC system (cytoplasm to periplasm) (CYSabc2pp), EC 3.6.3.21
   ATP [cytosol] + L-Cysteine [cytosol] + H2O [cytosol] → ADP [cytosol] + H+ [cytosol] + Phosphate [cytosol] + L-Cysteine [periplasm]
   Genes: (WP_068998491.1 and WP_068998493.1) or (WP_068998491.1 and WP_069000045.1)

56. L-cysteine export via facilitated transport (CYStpp)
   L-Cysteine [cytosol] → L-Cysteine [periplasm]
   Genes: WP_068996555.1 or WP_068997492.1 or WP_068997765.1 or WP_069000493.1

57. 2-dehydro-3-deoxy-D-gluconate transport via proton symport, reversible (periplasm) (DDGLCNt2rpp)
   2-Dehydro-3-deoxy-D-gluconate [periplasm] + H+ [periplasm] ⇌ 2-Dehydro-3-deoxy-D-gluconate [cytosol] + H+ [cytosol]

58. Dihydroxyacetone transport via facilitated diffusion (periplasm) (DHAtpp)
   Dihydroxyacetone [periplasm] ⇌ Dihydroxyacetone [cytosol]

59. D-lactate transport via proton symport (periplasm) (D_LACt2pp)
   H+ [periplasm] + D-Lactate [periplasm] ⇌ H+ [cytosol] + D-Lactate [cytosol]
   Genes: WP_068998384.1 or WP_068999361.1

60. Ethanol reversible transport via diffusion (periplasm) (ETOHtrpp)
   Ethanol [periplasm] ⇌ Ethanol [cytosol]
   Genes: none (spontaneous)

61. Fatty-acid--CoA ligase (isobutanoate transport via vectoral Co-A coupling) (FACOAL40It2pp)
   ATP [cytosol] + CoA [cytosol] + H+ [periplasm] + Isobutyrate [periplasm] → AMP [cytosol] + H+ [cytosol] + Diphosphate [cytosol] + Isobutyryl-CoA [cytosol]

62. Formaldehyde transport via diffusion (periplasm) (FALDtpp)
   Formaldehyde [periplasm] ⇌ Formaldehyde [cytosol]
   Genes: none (spontaneous)

63. Iron (II) transport via ABC system (GTP) (periplasm) (FE2Gabcpp)
   GTP [cytosol] + H2O [cytosol] + Fe2+ [periplasm] → Fe2+ [cytosol] + GDP [cytosol] + H+ [cytosol] + Phosphate [cytosol]
   Genes: WP_068997019.1

64. Iron (III) transport via ABC system (GTP) (periplasm) (FE3Gabcpp)
   GTP [cytosol] + H2O [cytosol] + Fe3+ [periplasm] → Fe3+ [cytosol] + GDP [cytosol] + H+ [cytosol] + Phosphate [cytosol]
   Genes: WP_068997019.1

65. Enterochelin transport2 via ABC system periplasm (FEENTER2tpp)
   ATP [cytosol] + Enterochelin [cytosol] + H2O [cytosol] → ADP [cytosol] + H+ [cytosol] + Phosphate [cytosol] + Enterochelin [periplasm]
   Genes: WP_068999425.1

66. Formamide transport (FOAMtrpp)
   Formamide [cytosol] ⇌ Formamide [periplasm]

67. D-fructose transport via PEP:Pyr PTS (periplasm) (FRUptspp)
   Phosphoenolpyruvate [cytosol] + D-Fructose [periplasm] → D-Fructose 1-phosphate [cytosol] + Pyruvate [cytosol]
   Genes: (WP_068997060.1 and WP_068997405.1) or (WP_068997060.1 and WP_068997405.1 and WP_084004760.1)

68. D-fructuronate transport via proton symport, reversible (periplasm) (FRUURt2rpp)
   D-Fructuronate [periplasm] + H+ [periplasm] ⇌ D-Fructuronate [cytosol] + H+ [cytosol]

69. L-fucose transport via proton symport (periplasm) (FUCtpp)
   L-Fucose [periplasm] + H+ [periplasm] ⇌ L-Fucose [cytosol] + H+ [cytosol]
   Genes: WP_068999394.1

70. Fumarate transport via proton symport (2 H) (periplasm) (FUMt2_2pp)
   Fumarate [periplasm] + 2 H+ [periplasm] → Fumarate [cytosol] + 2 H+ [cytosol]
   Genes: WP_068997859.1

71. Sn-glycerol-3-phosphocholine transport via ABC system (periplasm) (G3PCabcpp)
   ATP [cytosol] + H2O [cytosol] + Sn-Glycero-3-phosphocholine [periplasm] → ADP [cytosol] + Sn-Glycero-3-phosphocholine [cytosol] + H+ [cytosol] + Phosphate [cytosol]

72. Sn-glycerol-3-phosphoglycerol transport via ABC system (periplasm) (G3PGabcpp)
   ATP [cytosol] + H2O [cytosol] + Glycerophosphoglycerol [periplasm] → ADP [cytosol] + Glycerophosphoglycerol [cytosol] + H+ [cytosol] + Phosphate [cytosol]

73. Sn-glycerol-3-phosphoethanolamine transport via ABC system (periplasm) (G3PIabcpp)
   ATP [cytosol] + H2O [cytosol] + Sn-Glycero-3-phospho-1-inositol [periplasm] → ADP [cytosol] + Sn-Glycero-3-phospho-1-inositol [cytosol] + H+ [cytosol] + Phosphate [cytosol]

74. Sn-glycerol-3-phosphoserine transport via ABC system (periplasm) (G3PSabcpp)
   ATP [cytosol] + H2O [cytosol] + Glycerophosphoserine [periplasm] → ADP [cytosol] + Glycerophosphoserine [cytosol] + H+ [cytosol] + Phosphate [cytosol]

75. D-galactarte transport via proton symport, reversible (periplasm) (GALCTt2rpp)
   D-Galactarate [periplasm] + H+ [periplasm] ⇌ D-Galactarate [cytosol] + H+ [cytosol]

76. D-gluconate transport via proton symport, reversible (periplasm) (GLCNt2rpp)
   D-Gluconate [periplasm] + H+ [periplasm] ⇌ D-Gluconate [cytosol] + H+ [cytosol]
   Genes: WP_068997044.1 or WP_068997970.1

77. D-glucarate transport via proton symport, reversible (periplasm) (GLCRt2rpp)
   D-Glucarate [periplasm] + H+ [periplasm] ⇌ D-Glucarate [cytosol] + H+ [cytosol]

78. D-glucose transport in via proton symport (periplasm) (GLCt2pp)
   D-Glucose [periplasm] + H+ [periplasm] → D-Glucose [cytosol] + H+ [cytosol]
   Genes: WP_084004432.1

79. L-glutamine transport via ABC system (periplasm) (GLNabcpp), EC 3.6.3.21
   ATP [cytosol] + H2O [cytosol] + L-Glutamine [periplasm] → ADP [cytosol] + L-Glutamine [cytosol] + H+ [cytosol] + Phosphate [cytosol]
   Genes: (WP_068997950.1 and WP_084004617.1 and WP_084004815.1) or (WP_069000160.1 and WP_084004617.1 and WP_084004815.1)

80. L-glutamate transport via ABC system (periplasm) (GLUabcpp), EC 3.6.3.21
   ATP [cytosol] + H2O [cytosol] + L-Glutamate [periplasm] → ADP [cytosol] + L-Glutamate [cytosol] + H+ [cytosol] + Phosphate [cytosol]
   Genes: WP_068999487.1 and WP_068999488.1 and WP_068999489.1 and WP_084004674.1

81. L-glutamate transport via proton symport, reversible (periplasm) (GLUt2rpp)
   L-Glutamate [periplasm] + H+ [periplasm] ⇌ L-Glutamate [cytosol] + H+ [cytosol]
   Genes: WP_068997859.1

82. Glycine betaine transport via proton symport (periplasm) (GLYBt2pp)
   Glycine betaine [periplasm] + H+ [periplasm] → Glycine betaine [cytosol] + H+ [cytosol]

83. Sn-Glycerol 2-phosphate transport via ABC system (periplasm) (GLYC2Pabcpp)
   ATP [cytosol] + H2O [cytosol] + Glycerol 2-phosphate [periplasm] → ADP [cytosol] + Glycerol 2-phosphate [cytosol] + H+ [cytosol] + Phosphate [cytosol]

84. Glycolate transport via proton symport, reversible (periplasm) (GLYCLTt2rpp)
   Glycolate [periplasm] + H+ [periplasm] ⇌ Glycolate [cytosol] + H+ [cytosol]
   Genes: WP_068998384.1 or WP_068999361.1

85. Glycerol transport via channel (periplasm) (GLYCtpp)
   Glycerol [cytosol] ⇌ Glycerol [periplasm]
   Genes: none (spontaneous)

86. Glycine transport in via sodium symport (periplasm) (GLYt4pp)
   Glycine [periplasm] + Sodium [periplasm] → Glycine [cytosol] + Sodium [cytosol]
   Genes: WP_069000198.1

87. Guanine transport in via proton symport (periplasm) (GUAt2pp)
   Guanine [periplasm] + H+ [periplasm] → Guanine [cytosol] + H+ [cytosol]
   Genes: WP_068998223.1

88. H2O transport via diffusion (periplasm) (H2Otpp)
   H2O [periplasm] ⇌ H2O [cytosol]
   Genes: none (spontaneous)

89. H2s transport (periplasm) (H2St1pp)
   Hydrogen sulfide [cytosol] → Hydrogen sulfide [periplasm]
   Genes: none (spontaneous)

90. Hexanoate transport via proton symport, reversible (periplasm) (HEXt2rpp)
   H+ [periplasm] + Hexanoate (n-C6:0) [periplasm] ⇌ H+ [cytosol] + Hexanoate (n-C6:0) [cytosol]
   Genes: WP_068998850.1

91. L-histidine transport via ABC system (periplasm) (HISabcpp), EC 3.6.3.21
   ATP [cytosol] + H2O [cytosol] + L-Histidine [periplasm] → ADP [cytosol] + H+ [cytosol] + L-Histidine [cytosol] + Phosphate [cytosol]
   Genes: WP_068999487.1 and WP_068999488.1 and WP_068999489.1 and WP_084004674.1

92. L-homoserineserine efflux via proton symport (HOMt2pp)
   L-Homoserine [cytosol] + H+ [periplasm] → H+ [cytosol] + L-Homoserine [periplasm]
   Genes: WP_068998737.1 or WP_068999381.1

93. ICITt kt (ICITt_kt)
   H+ [periplasm] + Isocitrate [periplasm] ⇌ H+ [cytosol] + Isocitrate [cytosol]
   Genes: WP_068996581.1

94. L-isoleucine transport via ABC system (periplasm) (ILEabcpp)
   ATP [cytosol] + H2O [cytosol] + L-Isoleucine [periplasm] → ADP [cytosol] + H+ [cytosol] + L-Isoleucine [cytosol] + Phosphate [cytosol]
   Genes: (WP_068999487.1 and WP_068999488.1 and WP_068999489.1 and WP_084004674.1) or (WP_068998342.1 and WP_068998345.1 and WP_068998348.1 and WP_068998349.1 and WP_084004576.1)

95. L-isoleucine reversible transport via proton symport (periplasm) (ILEt2rpp)
   H+ [periplasm] + L-Isoleucine [periplasm] ⇌ H+ [cytosol] + L-Isoleucine [cytosol]
   Genes: WP_068999276.1

96. Indole transport via proton symport, irreversible (periplasm) (INDOLEt2pp)
   H+ [cytosol] + Indole [cytosol] → H+ [periplasm] + Indole [periplasm]
   Genes: WP_084004612.1 or (WP_068998885.1 and WP_084004612.1) or (WP_068998885.1 and WP_068999278.1 and WP_084004612.1) or (WP_068999278.1 and WP_068999853.1 and WP_084004612.1)

97. KDO(2)-lipid IV A transport via ABC system (periplasm) (K2L4Aabcpp)
   ATP [cytosol] + H2O [cytosol] + KDO(2)-lipid IV(A) [cytosol] → ADP [cytosol] + H+ [cytosol] + Phosphate [cytosol] + KDO(2)-lipid IV(A) [periplasm]
   Genes: WP_068999425.1

98. L-alanyl-L-glutamate transport in via proton symport (periplasm) (LALALGLUtpp)
   L-alanine-L-glutamate [periplasm] + H+ [periplasm] → L-alanine-L-glutamate [cytosol] + H+ [cytosol]

99. L-leucine transport via ABC system (periplasm) (LEUabcpp)
   ATP [cytosol] + H2O [cytosol] + L-Leucine [periplasm] → ADP [cytosol] + H+ [cytosol] + L-Leucine [cytosol] + Phosphate [cytosol]
   Genes: (WP_068998342.1 and WP_068998345.1 and WP_068998348.1 and WP_084004576.1) or (WP_068999487.1 and WP_068999488.1 and WP_068999489.1 and WP_084004674.1) or (WP_068998342.1 and WP_068998345.1 and WP_068998348.1 and WP_068998349.1 and WP_084004576.1)

100. L-leucine reversible transport via proton symport (periplasm) (LEUt2rpp)
   H+ [periplasm] + L-Leucine [periplasm] ⇌ H+ [cytosol] + L-Leucine [cytosol]
   Genes: WP_068999276.1

101. L-lactate reversible transport via proton symport (periplasm) (L_LACt2rpp)
   H+ [periplasm] + L-Lactate [periplasm] ⇌ H+ [cytosol] + L-Lactate [cytosol]
   Genes: WP_068998384.1 or WP_068999361.1